DTDP-L-rhamnose biosynthesis in Paraburkholderia phytofirmans PsJN

Class: Carbohydrate biosynthesis. Proteins placed by automatic annotation (unreviewed entries).

Member: dTDP-4-dehydrorhamnose 3,5-epimerase (EC 5.1.3.13). Genes: Bphyt_0880 (B2T0J5), Bphyt_1459 (B2T2R3), Bphyt_6253 (B2TAY4)
  dTDP-4-dehydro-6-deoxy-alpha-D-glucose = dTDP-4-dehydro-beta-L-rhamnose [RHEA:16969]
Member: dTDP-4-dehydrorhamnose reductase (EC 1.1.1.133). Genes: Bphyt_0881 (B2T0J6), Bphyt_1385 (B2T2I9), Bphyt_6252 (B2TAY3)
  dTDP-beta-L-rhamnose + NADP(+) = dTDP-4-dehydro-beta-L-rhamnose + NADPH + H(+) [RHEA:21796]
